One subsystem of Gut microbiome atlas model msp_1328, a genome-scale metabolic model of unclassified RF39 Mollicutes (metagenomic species pangenome msp_1328): 8 reactions.
The model file names no subsystems; reactions are grouped by the subsystem or pathway that their identifiers have in BiGG, VMH, KEGG or MetaCyc, so a group may be only a fragment of its pathway.

1. beta-D-Glucoside glucohydrolase, EC 3.2.1.21
   H2O + CELB => 2 beta-D-Glucose  (cytosol)

2. 1,4-beta-D-Glucan glucohydrolase, EC 3.2.1.74, 3.2.1.21
   H2O + CELB => 2 D-Glucose  (cytosol)

3. Cellobiose:orthophosphate alpha-D-glucosyltransferase, EC 2.4.1.20
   Phosphate + H+ + CELB <=> D-Glucose + Glucose-1-phosphate  (cytosol)

4. ATP:alpha-D-glucose-1-phosphate adenyltransferase, EC 2.7.7.27
   ATP + Glucose-1-phosphate <=> PPi + ADPglucose  (cytosol)

5. Protein-N(pai)-phosphohistidine:sugar N(pai)-phosphotransferase, EC 2.7.1.69
   H+ + Sucrose + Protein N-pros-phosphohistidine => 6-Phosphosucrose + Protein histidine  (cytosol)

6. D-Glucoside glucohydrolase, EC 3.2.1.21
   H2O + D-Glucoside => D-Glucose + ROH  (cytosol)

7. 1,4-alpha-D-Glucan maltohydrolase, EC 3.2.1.2
   Starch => 4 D-Glucose + Maltose  (cytosol)

8. alpha-D-Glucoside glucohydrolase, EC 3.2.1.20
   H2O + Maltose => 2 D-Glucose  (cytosol)

Subsystem: Starch and sucrose metabolism